L-leucine biosynthesis in Azospirillum humicireducens

Class: Amino-acid biosynthesis. Proteins placed by automatic annotation (unreviewed entries).

Sub-pathway: L-leucine from 3-methyl-2-oxobutanoate
Step 1 of 4: 2-isopropylmalate synthase (EC 2.3.3.13). Genes: leuA (A6A40_08950, A0A160JGD2)
  3-methyl-2-oxobutanoate + acetyl-CoA + H2O = (2S)-2-isopropylmalate + CoA + H(+) [RHEA:21524]
Step 2 of 4: 3-isopropylmalate dehydratase (EC 4.2.1.33). Genes: leuD (A6A40_02980, A0A160JDY1), leuC (A6A40_09825, A0A160JGQ1), leuC (A6A40_21935, A0A2R4VT84), leuD (A6A40_21940, A0A2R4VTA2)
  (2R,3S)-3-isopropylmalate = (2S)-2-isopropylmalate [RHEA:32287]
Step 3 of 4: 3-isopropylmalate dehydrogenase (EC 1.1.1.85). Genes: leuB (A6A40_02985, A0A161JB53)
  (2R,3S)-3-isopropylmalate + NAD(+) = 4-methyl-2-oxopentanoate + CO2 + NADH [RHEA:32271]
